# Viral life cycle - HIV-1 - Chondromyces crocatus
KEGG pathway ccro03250
Organism: Chondromyces crocatus (Prokaryotes > Bacteria > Myxococcota > Chondromyces)
The steps and any description are KEGG's general ones. This genome's genes are matched to them by orthology.
Class: Genetic Information Processing > Information processing in viruses

[Genes]
  CMC5_011950: peptidyl-prolyl cis-trans isomerase [K09578; EC 5.2.1.8]
  CMC5_014910: peptidyl-prolyl cis-trans isomerase [K03767; EC 5.2.1.8]
  CMC5_081570: uncharacterized protein [K03767; EC 5.2.1.8]
